Organism: Sagittula stellata E-37. Proteins placed by automatic annotation (unreviewed entries).

Member. Genes: SSE37_22307 (A3KAE4)
  C-terminal L-cysteinyl-[HypE protein] + carbamoyl phosphate + ATP + H2O = C-terminal S-carboxamide-L-cysteinyl-[HypE protein] + AMP + phosphate + diphosphate + H(+) [RHEA:55636]

Pathway: [NiFe] hydrogenase maturation (protein modification) in Sagittula stellata E-37.
